(R)-pantothenate biosynthesis in Streptomyces melanosporofaciens

Class: Cofactor biosynthesis. Proteins placed by automatic annotation (unreviewed entries).

Sub-pathway: (R)-pantoate from 3-methyl-2-oxobutanoate
Step 1 of 2: 3-methyl-2-oxobutanoate hydroxymethyltransferase (EC 2.1.2.11). Genes: panB (SAMN04490356_1662, A0A1H4M6D6)
  (6R)-5,10-methylene-5,6,7,8-tetrahydrofolate + 3-methyl-2-oxobutanoate + H2O = 2-dehydropantoate + (6S)-5,6,7,8-tetrahydrofolate [RHEA:11824]
Step 2 of 2: 2-dehydropantoate 2-reductase (EC 1.1.1.169). Genes: SAMN04490356_6964 (A0A1H4Y107)
  (R)-pantoate + NADP(+) = 2-dehydropantoate + NADPH + H(+) [RHEA:16233]

Sub-pathway: (R)-pantothenate from (R)-pantoate and beta-alanine
Step 1 of 1: pantoate--beta-alanine ligase (AMP-forming) (EC 6.3.2.1). Genes: panC (SAMN04490356_3074, A0A1H4Q4T0)
  (R)-pantoate + beta-alanine + ATP = (R)-pantothenate + AMP + diphosphate + H(+) [RHEA:10912]
